Ribosome biogenesis in eukaryotes - Corynebacterium hesseae
KEGG pathway ches03008
Organism: Corynebacterium hesseae (Prokaryotes > Bacteria > Actinomycetota > Corynebacterium)
Projected from a reference pathway through KEGG orthologs, so not all of it need apply to this organism.
Only part of this genome's gene assignments is listed here.
Class: Genetic Information Processing > Translation

Genes
rnc (R3O64_08320): ribonuclease III [K03685; EC 3.1.26.3]
orn (R3O64_10300): oligoribonuclease [K13288; EC 3.1.-.-]
